# Mismatch repair - Acetobacterium wieringae
KEGG pathway awi03430
Organism: Acetobacterium wieringae (Prokaryotes > Bacteria > Clostridia > Acetobacterium)
Genes are placed on KEGG's reference pathway by orthology. The organism may not use every step.
Only part of this genome's gene assignments is listed here.
Class: Genetic Information Processing > Replication and repair

[Genes]
  ligA (CHL1_000271): NAD-dependent DNA ligase LigA [K01972; EC 6.5.1.2]
  CHL1_002574: DNA polymerase III subunit alpha [K02337; EC 2.7.7.7]
  dnaN (CHL1_000001): DNA polymerase III subunit beta [K02338; EC 2.7.7.7]
  holA (CHL1_001459): DNA polymerase III subunit delta [K02340; EC 2.7.7.7]
  holB (CHL1_003625): DNA polymerase III subunit delta' [K02341; EC 2.7.7.7]
  CHL1_000601: exonuclease [K02342; EC 2.7.7.7]
  dnaX (CHL1_000956): DNA polymerase III subunit gamma/tau [K02343; EC 2.7.7.7]
  mutS (CHL1_001576): DNA mismatch repair protein MutS [K03555]
  mutL (CHL1_002187): DNA mismatch repair protein MutL [K03572]
  xseA (CHL1_002536): exodeoxyribonuclease VII large subunit [K03601; EC 3.1.11.6]
  xseB (CHL1_002535): exodeoxyribonuclease VII small subunit [K03602; EC 3.1.11.6]
  pcrA (CHL1_000270): DNA helicase PcrA [K03657; EC 5.6.2.4]
  CHL1_003092: ATP-dependent helicase [K03657; EC 5.6.2.4]
  CHL1_003240: AAA family ATPase [K03657; EC 5.6.2.4]
  CHL1_003485: ATP-binding domain-containing protein [K03657; EC 5.6.2.4]
  CHL1_000986: PolC-type DNA polymerase III [K03763; EC 2.7.7.7]
  CHL1_001519: DNA adenine methylase [K06223; EC 2.1.1.72]
  CHL1_002610: DNA adenine methylase [K06223; EC 2.1.1.72]
  recJ (CHL1_002158): single-stranded-DNA-specific exonuclease [K07462; EC 3.1.-.-]
